Pathway: Valine, leucine and isoleucine biosynthesis - Lentilactobacillus parabuchneri
KEGG pathway lpar00290
Organism: Lentilactobacillus parabuchneri (Prokaryotes > Bacteria > Bacilli > Lentilactobacillus)
Derived from the reference map by orthology, which does not show that the pathway is active here.
Class: Metabolism > Amino acid metabolism

Leucine biosynthesis, 2-oxoisovalerate => 2-oxoisocaproate (module M00432, complete in this genome):
1) 3-Methyl-2-oxobutanoic acid + Acetyl-CoA => alpha-Isopropylmalate. alpha-Isopropylmalate + CoA <=> Acetyl-CoA + 3-Methyl-2-oxobutanoic acid + H2O (R01213, EC 2.3.3.13). Catalysed by 2-isopropylmalate synthase: FAM21731_01118.
2) alpha-Isopropylmalate <=> (2R,3S)-3-Isopropylmalate. alpha-Isopropylmalate <=> 2-Isopropylmaleate + H2O (R03968, EC 4.2.1.33). Catalysed by 3-isopropylmalate/(R)-2-methylmalate dehydratase large subunit: FAM21731_01120; 3-isopropylmalate/(R)-2-methylmalate dehydratase small subunit: FAM21731_01121. Then: (2R,3S)-3-Isopropylmalate <=> 2-Isopropylmaleate + H2O (R04001, EC 4.2.1.33). Catalysed by 3-isopropylmalate/(R)-2-methylmalate dehydratase large subunit: FAM21731_01120; 3-isopropylmalate/(R)-2-methylmalate dehydratase small subunit: FAM21731_01121.
3) (2R,3S)-3-Isopropylmalate => 4-Methyl-2-oxopentanoate. (2R,3S)-3-Isopropylmalate + NAD+ <=> (2S)-2-Isopropyl-3-oxosuccinate + NADH + H+ (R04426, EC 1.1.1.85). Catalysed by 3-isopropylmalate dehydrogenase: FAM21731_01119. Then: 4-Methyl-2-oxopentanoate + CO2 <=> (2S)-2-Isopropyl-3-oxosuccinate (R01652). Non-enzymatic.

Isoleucine biosynthesis, pyruvate => 2-oxobutanoate (module M00535, partly present):
1) Pyruvate => (R)-2-Methylmalate. Reaction R07399. No gene is listed for this step.
2) (R)-2-Methylmalate => 2-Methylmaleate. (R)-2-Methylmalate <=> 2-Methylmaleate + H2O (R03896, EC 4.2.1.35). Catalysed by 3-isopropylmalate/(R)-2-methylmalate dehydratase large subunit: FAM21731_01120; 3-isopropylmalate/(R)-2-methylmalate dehydratase small subunit: FAM21731_01121.
3) 2-Methylmaleate => D-erythro-3-Methylmalate. 2-Methylmaleate + H2O <=> D-erythro-3-Methylmalate (R03898, EC 4.2.1.35). Catalysed by 3-isopropylmalate/(R)-2-methylmalate dehydratase large subunit: FAM21731_01120; 3-isopropylmalate/(R)-2-methylmalate dehydratase small subunit: FAM21731_01121.
4) D-erythro-3-Methylmalate => 2-Oxobutanoate. 2-Oxobutanoate + CO2 + NADH + H+ <=> D-erythro-3-Methylmalate + NAD+ (R00994, EC 1.1.1.85). Catalysed by 3-isopropylmalate dehydrogenase: FAM21731_01119.

Further reactions:
- Pyruvate => (S)-2-Acetolactate. (S)-2-Acetolactate + CO2 <=> 2 Pyruvate (R00226, EC 2.2.1.6). Catalysed by acetolactate synthase I/II/III large subunit: FAM21731_00978.
- 3-Methyl-2-oxobutanoic acid => L-Valine. L-Valine + 2-Oxoglutarate <=> 3-Methyl-2-oxobutanoic acid + L-Glutamate (R01214, EC 2.6.1.42). Catalysed by branched-chain amino acid aminotransferase: FAM21731_00207, FAM21731_00208.
- 2-Oxobutanoate => (S)-2-Aceto-2-hydroxybutanoate. Pyruvate + 2-Oxobutanoate <=> (S)-2-Aceto-2-hydroxybutanoate + CO2 (R08648, EC 2.2.1.6). Catalysed by acetolactate synthase I/II/III large subunit: FAM21731_00978.
- (S)-3-Methyl-2-oxopentanoic acid => L-Isoleucine. L-Isoleucine + 2-Oxoglutarate <=> (S)-3-Methyl-2-oxopentanoic acid + L-Glutamate (R02199, EC 2.6.1.42). Catalysed by branched-chain amino acid aminotransferase: FAM21731_00207, FAM21731_00208.
- L-Leucine <=> 4-Methyl-2-oxopentanoate. L-Leucine + 2-Oxoglutarate <=> 4-Methyl-2-oxopentanoate + L-Glutamate (R01090, EC 2.6.1.42). Catalysed by branched-chain amino acid aminotransferase: FAM21731_00207, FAM21731_00208.

Modules complete in this genome:
- Leucine biosynthesis, 2-oxoisovalerate => 2-oxoisocaproate (M00432)
